GMP biosynthesis in Leishmania panamensis

Class: Purine metabolism. Proteins placed by automatic annotation (unreviewed entries).

Other members. Genes: LPMP_220110 (A0A088S9J3)
